Organism: Phnomibacter ginsenosidimutans SB-02, genome GCF_009740285.1 (Bacteroidota); 1 of 4 orthologous groups of one pathway present.

- ProC, Pyrroline-5-carboxylate reductase (COG0345; EC 1.5.1.2): GLV81_RS14035 (WP_157479426.1, 262 aa)
Not found in this genome: ProB (COG0263), ProA (COG0014), OCDMu (COG2423)

Pathway or system: Proline biosynthesis.
